D-alanine biosynthesis in Streptomyces armeniacus

Class: Amino-acid biosynthesis. Proteins placed by automatic annotation (unreviewed entries).

Sub-pathway: D-alanine from L-alanine
Step 1 of 1: alanine racemase (EC 5.1.1.1). Genes: alr (DVA86_04665, A0A345XK85)
  L-alanine = D-alanine [RHEA:20249]
